Alternate Carbon Metabolism in Bifidobacterium stellenboschense DSM 23968
Subsystem of EMBL GEMs Bifidobacterium stellenboschense DSM 23968, a genome-scale metabolic model of Bifidobacterium stellenboschense DSM 23968. It holds 75 reactions and 52 genes.
The model file names no subsystems; reactions are grouped by the subsystem or pathway that their identifiers have in BiGG, VMH, KEGG or MetaCyc, so a group may be only a fragment of its pathway.

1. 2hh24dd hydratase
   H2O + 2-Hydroxyhepta-2-4-dienedioate => 2,4-Dihydroxyhept-2-enedioate  (cytosol)
   Genes: WP_034530358.1

2. 2,4-dihydroxyhept-2-ene-1,7-dioic acid aldolase, EC 4.1.2.52
   2,4-Dihydroxyhept-2-enedioate => Pyruvate + Succinic semialdehyde  (cytosol)

3. Methylisocitrate lyase, EC 4.1.3.30
   Methylisocitrate <=> Pyruvate + Succinate  (cytosol)

4. 5-dehydro-D-gluconate reductase, EC 1.1.1.69
   5-Dehydro-D-gluconate + H+ + NADPH <=> D-Gluconate + NADP+  (cytosol)
   Genes: WP_034529035.1

5. Gluconokinase, EC 2.7.1.12
   ATP + D-Gluconate => 6-Phospho-D-gluconate + ADP + H+  (cytosol)
   Genes: WP_034525623.1 or WP_034529746.1

6. Arbutin 6-phosphate glucohydrolase, EC 3.2.1.86
   Arbutin 6-phosphate + H2O => D-Glucose 6-phosphate + Hydroquinone  (cytosol)
   Genes: WP_034527402.1

7. Phosphoglucomutase, EC 5.4.2.5
   D-Glucose 1-phosphate <=> D-Glucose 6-phosphate  (cytosol)
   Genes: WP_034526324.1 or WP_034526791.1 or WP_034527246.1 or WP_034529081.1

8. Alpha,alpha-trehalose-phosphate synthase (UDP-forming), EC 2.4.1.15
   D-Glucose 6-phosphate + UDPglucose => H+ + Alpha,alpha'-Trehalose 6-phosphate + UDP  (cytosol)

9. Trehalose-6-phosphate hydrolase, EC 3.2.1.93
   H2O + Alpha,alpha'-Trehalose 6-phosphate => D-Glucose 6-phosphate + D-Glucose  (cytosol)
   Genes: WP_034525740.1 or WP_034529166.1

10. Xylose isomerase, EC 5.3.1.5
   D-Glucose <=> D-Fructose  (cytosol)
   Genes: WP_034529555.1

11. Hexokinase (D-fructose:ATP), EC 2.7.1.4
   ATP + D-Fructose => ADP + D-Fructose 6-phosphate + H+  (cytosol)
   Genes: WP_034526087.1 or WP_034526106.1

12. D-fructose 6-phosphate phosphatase
   D-Fructose 6-phosphate + H2O => D-Fructose + Phosphate  (cytosol)
   Genes: WP_051922780.1

13. N-acetylglucosamine-6-phosphate deacetylase, EC 3.5.1.25
   N-Acetyl-D-glucosamine 6-phosphate + H2O => Acetate + D-Glucosamine 6-phosphate  (cytosol)
   Genes: WP_034527379.1

14. Glucosamine-6-phosphate deaminase, EC 3.5.99.6
   D-Glucosamine 6-phosphate + H2O => D-Fructose 6-phosphate + Ammonium  (cytosol)
   Genes: WP_034527381.1

15. Alcohol dehydrogenase (glycerol), EC 1.1.1.72
   D-Glyceraldehyde + H+ + NADH <=> Glycerol + NAD+  (cytosol)

16. Glycerol kinase, EC 2.7.1.30
   ATP + Glycerol => ADP + Glycerol 3-phosphate + H+  (cytosol)

17. Glycerol-3-phosphatase, EC 3.1.3.21
   Glycerol 3-phosphate + H2O => Glycerol + Phosphate  (cytosol)
   Genes: WP_051922780.1

18. Alcohol dehydrogenase (butanol), EC 1.1.1, 1.1.1.-
   NAD+ + Butanol <=> Butanal + H+ + NADH  (cytosol)
   Genes: WP_034530366.1

19. Butyraldehyde:ferredoxin oxidoreductase
   Butanal + H2O + Ferredoxin (oxidized form 4:2) <=> Butyrate (n-C4:0) + 3 H+ + Ferredoxin (reduced form 4:2)  (cytosol)

20. Pyruvate synthase
   2-Oxobutanoate + CoA + Ferredoxin (oxidized form 4:2) <=> CO2 + H+ + Propanoyl-CoA + Ferredoxin (reduced form 4:2)  (cytosol)

21. 2-methylcitrate synthase, EC 2.3.3.5
   H2O + Oxaloacetate + Propanoyl-CoA => 2-Methylcitrate + CoA + H+  (cytosol)

22. 2-methylcitrate dehydratase, EC 4.2.1.79
   2-Methylcitrate => Cis-2-Methylaconitate + H2O  (cytosol)

23. 2-methylisocitrate dehydratase, EC 4.2.1.99
   Cis-2-Methylaconitate + H2O <=> Methylisocitrate  (cytosol)
   Genes: WP_034530137.1

24. Phosphate acetyltransferase, EC 2.3.1.8
   Phosphate + Propanoyl-CoA => CoA + Propanoyl phosphate  (cytosol)
   Genes: WP_034526489.1

25. Propionate kinase, EC 2.7.2.15
   ADP + Propanoyl phosphate <=> ATP + Propionate (n-C3:0)  (cytosol)

26. Acetate-CoA ligase (ADP-forming), EC 6.2.1.13
   ATP + CoA + Propionate (n-C3:0) => ADP + Phosphate + Propanoyl-CoA  (cytosol)

27. L-fucose isomerase, EC 5.3.1.3
   D Arabinose <=> D-Ribulose  (cytosol)

28. L-arabinose isomerase, EC 5.3.1.4
   L-Arabinose <=> L-Ribulose  (cytosol)
   Genes: WP_034530312.1

29. L-ribulokinase (L-ribulose), EC 2.7.1.16
   ATP + L-Ribulose => ADP + H+ + L-Ribulose 5-phosphate  (cytosol)
   Genes: WP_034530235.1

30. L-ribulose-phosphate 4-epimerase, EC 5.1.3.4
   L-Ribulose 5-phosphate <=> D-Xylulose 5-phosphate  (cytosol)
   Genes: WP_034530237.1

31. 6-phospho-beta-glucosidase
   H2O + 6pgg c => D-Glucose 6-phosphate + D-Glucose  (cytosol)
   Genes: WP_034527402.1

32. 3,5-cyclic-nucleotide phosphodiesterase
   H2O + Cyclic diguanosine monophosphate => H+ + 5-Phosphoguanylyl(3->5)guanosine  (cytosol)
   Genes: WP_034526294.1 or WP_034529893.1

33. Cytidine hydrolase, EC 3.2.2.8
   Cytidine + H2O => Cytosine + D-Ribose  (cytosol)
   Genes: WP_034526770.1

34. Ribokinase, EC 2.7.1.15
   ATP + D-Ribose => ADP + H+ + Alpha-D-Ribose 5-phosphate  (cytosol)
   Genes: WP_034530394.1 or WP_051923014.1

35. Ribose 5-phosphate phosphatase
   H2O + Alpha-D-Ribose 5-phosphate => Phosphate + D-Ribose  (cytosol)
   Genes: WP_051922780.1

36. Beta-fructofuranosidase, EC 3.2.1.26
   H2O + Sucrose 6-phosphate => D-Fructose + D-Glucose 6-phosphate  (cytosol)
   Genes: WP_034530032.1

37. L-galactonate oxidoreductase, EC 1.1.1.
   L-Galactonate + NAD+ => H+ + NADH + D-Tagaturonate  (cytosol)

38. Glucuronate isomerase (D-galacturonate), EC 5.3.1.12
   D-Galacturonate <=> D-Tagaturonate  (cytosol)
   Genes: WP_034529755.1

39. A-galactosidase (melibiose), EC 3.2.1.22
   H2O + Melibiose => D-Galactose + D-Glucose  (cytosol)
   Genes: WP_034528332.1 or WP_034529196.1 or WP_034529626.1

40. Galactokinase, EC 2.7.1.6
   ATP + D-Galactose <=> ADP + Alpha-D-Galactose 1-phosphate + H+  (cytosol)
   Genes: WP_034526663.1

41. UDPglucose--hexose-1-phosphate uridylyltransferase, EC 2.7.7.12
   Alpha-D-Galactose 1-phosphate + UDPglucose <=> D-Glucose 1-phosphate + UDPgalactose  (cytosol)

42. UDPglucose 4-epimerase, EC 5.1.3.2
   UDPglucose <=> UDPgalactose  (cytosol)
   Genes: WP_034525852.1 or WP_034528761.1

43. Glucuronate isomerase (D-glucuronate), EC 5.3.1.12
   D-Glucuronate <=> D-Fructuronate  (cytosol)
   Genes: WP_034529755.1

44. Mannonate oxidoreductase, EC 1.1.1.57
   D-Mannonate + NAD+ <=> D-Fructuronate + H+ + NADH  (cytosol)
   Genes: WP_034529752.1

45. Hydroxypyruvate reductase (NADH), EC 1.1.1.81
   H+ + Hydroxypyruvate + NADH => (R)-Glycerate + NAD+  (cytosol)
   Genes: WP_084686088.1

46. B-galactosidase, EC 3.2.1.23
   H2O + Lactose => D-Galactose + D-Glucose  (cytosol)
   Genes: WP_034529280.1 or WP_084686041.1

47. B-galactosidase, EC 3.2.1.23
   H2O + Lactose => D-Galactose + D-Glucose  (periplasm)
   Genes: WP_084686041.1

48. Lactaldehyde dehydrogenase, EC 1.2.1.22
   H2O + L-Lactaldehyde + NAD+ => 2 H+ + L-Lactate + NADH  (cytosol)

49. Lacaldehyde reductase (S-propane-1,2-diol forming), EC 1.1.1.77
   H+ + L-Lactaldehyde + NADH <=> (S)-Propane-1,2-diol + NAD+  (cytosol)
   Genes: WP_034525847.1 or WP_034530366.1

50. D-mannonate hydrolyase, EC 4.2.1.8
   D-Mannonate => 2-Dehydro-3-deoxy-D-gluconate + H2O  (cytosol)

51. Maltose trehalose isomerase, EC 5.4.99.16
   Trehalose <=> Maltose  (cytosol)
   Genes: WP_034527916.1

52. Amylomaltase (maltotriose), EC 2.4.1.25
   Maltose + Maltotriose => D-Glucose + Maltotetraose  (cytosol)
   Genes: WP_034527181.1 or WP_034530305.1

53. Amylomaltase (maltotetraose), EC 2.4.1.25
   Maltose + Maltotetraose => D-Glucose + Maltopentaose  (cytosol)
   Genes: WP_034527181.1 or WP_034530305.1

54. Amylomaltase (maltopentaose), EC 2.4.1.25
   Maltose + Maltopentaose => D-Glucose + Maltohexaose  (cytosol)
   Genes: WP_034527181.1 or WP_034530305.1

55. Amylomaltase (maltohexaose), EC 2.4.1.25
   Maltose + Maltohexaose => D-Glucose + Maltoheptaose  (cytosol)
   Genes: WP_034527181.1 or WP_034530305.1

56. Maltodextrin glucosidase (maltoheptaose), EC 3.2.1.20
   H2O + Maltoheptaose => D-Glucose + Maltohexaose  (cytosol)
   Genes: WP_034525740.1 or WP_034528332.1 or WP_034529626.1

57. Maltodextrin glucosidase (maltohexaose), EC 3.2.1.20
   H2O + Maltohexaose => D-Glucose + Maltopentaose  (cytosol)
   Genes: WP_034525740.1 or WP_034528332.1 or WP_034529626.1

58. Maltodextrin glucosidase (maltopentaose), EC 3.2.1.74
   H2O + Maltopentaose => D-Glucose + Maltotetraose  (cytosol)
   Genes: WP_034525740.1 or WP_034528332.1 or WP_034529626.1

59. Maltodextrin glucosidase (maltotetraose)
   H2O + Maltotetraose => D-Glucose + Maltotriose  (cytosol)
   Genes: WP_034525740.1 or WP_034528332.1 or WP_034529626.1

60. Maltodextrin glucosidase (maltotriose), EC 3.2.1.20
   H2O + Maltotriose => D-Glucose + Maltose  (cytosol)
   Genes: WP_034525740.1 or WP_034528332.1 or WP_034529626.1

61. 2-Oxobutanoate formate lyase, EC 2.3.1.54
   2-Oxobutanoate + CoA => Formate + Propanoyl-CoA  (cytosol)
   Genes: WP_034529997.1 or (WP_034529996.1 and WP_034529997.1)

62. Phosphoglycolate phosphatase, EC 3.1.3.18
   2-Phosphoglycolate + H2O => Glycolate + Phosphate  (cytosol)
   Genes: WP_034526324.1 or WP_034528256.1 or WP_034530287.1

63. Glycolate oxidase
   Glycolate + Ubiquinone-8 => Glyoxylate + Ubiquinol-8  (cytosol)
   Genes: WP_084686176.1

64. Glycolate oxidase
   Glycolate + Menaquinone 8 => Glyoxylate + Menaquinol 8  (cytosol)
   Genes: WP_084686176.1

65. Glycolate oxidase
   2-Demethylmenaquinone 8 + Glycolate => 2-Demethylmenaquinol 8 + Glyoxylate  (cytosol)
   Genes: WP_084686176.1

66. Phosphomannomutase, EC 5.4.2.8
   D-Mannose 1-phosphate <=> D-Mannose 6-phosphate  (cytosol)
   Genes: WP_034526791.1

67. Mannose 6-phosphate phosphatase
   H2O + D-Mannose 6-phosphate => D-Mannose + Phosphate  (cytosol)
   Genes: WP_034526312.1 or WP_051922780.1

68. Hexokinase (D-mannose:ATP), EC 2.7.1.7
   ATP + D-Mannose => ADP + H+ + D-Mannose 6-phosphate  (cytosol)
   Genes: WP_034526106.1

69. Phosphopentomutase 2 (deoxyribose), EC 5.4.2.7
   2-Deoxy-D-ribose 1-phosphate <=> 2-Deoxy-D-ribose 5-phosphate  (cytosol)

70. Deoxyribose-phosphate aldolase, EC 4.1.2.4
   2-Deoxy-D-ribose 5-phosphate => Acetaldehyde + Glyceraldehyde 3-phosphate  (cytosol)

71. Aldehyde dehydrogenase (acetaldehyde, NAD), EC 1.2.1.5
   Acetaldehyde + H2O + NAD+ => Acetate + 2 H+ + NADH  (cytosol)
   Genes: WP_051922808.1

72. Sucrose hydrolyzing enzyme, EC 3.2.1.48
   H2O + Sucrose => D-Fructose + D-Glucose  (cytosol)
   Genes: WP_034525740.1 or WP_034530032.1

73. Uridine hydrolase, EC 3.2.2.3
   H2O + Uridine => D-Ribose + Uracil  (cytosol)
   Genes: WP_034526770.1

74. Xylose isomerase, EC 5.3.1.5
   D-Xylose <=> D-Xylulose  (cytosol)
   Genes: WP_034529555.1

75. Xylulokinase, EC 2.7.1.17
   ATP + D-Xylulose => ADP + H+ + D-Xylulose 5-phosphate  (cytosol)
   Genes: WP_034529556.1

Genes: WP_034530358.1, WP_034529035.1, WP_034527402.1, WP_034527379.1, WP_034530366.1, WP_051922808.1, WP_034527181.1, WP_034530305.1, WP_034530312.1, WP_034526294.1, WP_034529893.1, WP_034526770.1, WP_051922780.1, WP_034530032.1, WP_034527381.1, WP_034526663.1, WP_034528332.1, WP_034529196.1, WP_034529626.1, WP_084686176.1, WP_034525623.1, WP_034529746.1, WP_034529755.1, WP_034526106.1, WP_034526087.1, WP_084686088.1, WP_034529280.1, WP_084686041.1, WP_034525847.1, WP_034529752.1, WP_034530137.1, WP_034525740.1, WP_034526312.1, WP_034527916.1, WP_034529997.1, WP_034529996.1, WP_034526324.1, WP_034528256.1, WP_034530287.1, WP_034526791.1, WP_034527246.1, WP_034529081.1, WP_034526489.1, WP_034530394.1, WP_051923014.1, WP_034530235.1, WP_034530237.1, WP_034529166.1, WP_034525852.1, WP_034528761.1, WP_034529555.1, WP_034529556.1